Organism: Daucus carota
Source: MapMan bin assignment (PLAZA 5.0)

Genes assigned to this bin (1):
- DCAR_019319

MapMan bin: RNA processing > mRNA silencing > miRNA pathway > DCL1-HYL1 miRNA biogenesis complex > component HYL1
Identifier: 16.9.2.1.2
Parent bin: RNA processing > mRNA silencing > miRNA pathway > DCL1-HYL1 miRNA biogenesis complex
